EMBL GEMs Aminobacterium colombiense DSM 12261: Lipopolysaccharide Biosynthesis / Recycling
Organism: Aminobacterium colombiense DSM 12261
52 reactions and 21 genes.
The model file names no subsystems; reactions are grouped by the subsystem or pathway that their identifiers have in BiGG, VMH, KEGG or MetaCyc, so a group may be only a fragment of its pathway.

reaction | equation | compartment | EC | gene rule | PMID
3-deoxy -D-manno-octulosonic -acid 8-phosphate synthase | D-Arabinose 5-phosphate + H2O + Phosphoenolpyruvate => 3-Deoxy-D-manno-octulosonate 8-phosphate + Phosphate | cytosol | 2.5.1.55 | kdsA | -
3-deoxy-manno-octulosonate-8-phosphatase | H2O + 3-Deoxy-D-manno-octulosonate 8-phosphate => 3-Deoxy-D-manno-2-octulosonate + Phosphate | cytosol | 3.1.3.45 | WP_013048881.1 | -
3-deoxy-manno-octulosonate cytidylyltransferase | CTP + 3-Deoxy-D-manno-2-octulosonate => CMP-3-deoxy-D-manno-octulosonate + Diphosphate | cytosol | 2.7.7.38 | kdsB | -
3-deoxy-D-manno-octulosonic acid transferase | CMP-3-deoxy-D-manno-octulosonate + 2,3,2'3'-Tetrakis(beta-hydroxymyristoyl)-D-glucosaminyl-1,6-beta-D-glucosamine 1,4'-bisphosphate => CMP + H+ + KDO-lipid IV(A) | cytosol | 2.4.99.12 | AMICO_RS07605 | -
3-deoxy-D-manno-octulosonic acid transferase | CMP-3-deoxy-D-manno-octulosonate + KDO-lipid IV(A) => CMP + H+ + KDO(2)-lipid IV(A) | cytosol | 2.4.99.13 | AMICO_RS07605 | -
Endotoxin Synthesis (lauroyl transferase) | Dodecanoyl-ACP (n-C12:0ACP) + KDO(2)-lipid IV(A) => Acyl carrier protein + KDO(2)-lipid IV(A) with laurate | cytosol | 2.3.1.241 | AMICO_RS01335 | -
UDP-N-acetylglucosamine acyltransferase | (R)-3-Hydroxytetradecanoyl-[acyl-carrier protein] + UDP-N-acetyl-D-glucosamine <=> Acyl carrier protein + UDP-3-O-(3-hydroxytetradecanoyl)-N-acetylglucosamine | cytosol | 2.3.1.129 | lpxA or (acpP and lpxA) | -
UDP-2-N-acetylglucose-2,3-diamine acyltransferase | (R)-3-Hydroxytetradecanoyl-[acyl-carrier protein] + UDP-2-N-acetylglucose-2,3-diamine <=> Acyl carrier protein + H+ + UDP-3-N-(3-hydroxytetradecanoyl)-2-N-acetylglucosediamine | cytosol | - | - | -
UDP-3-N-2-N-acetylglucosediamine deacetylase | H2O + UDP-3-N-(3-hydroxytetradecanoyl)-2-N-acetylglucosediamine => Acetate + UDP-3-N-(3-hydroxytetradecanoyl)-glucose-2,3-diamine | cytosol | - | - | -
UDP-3-N-(3-hydroxymyristoyl)glucosediamine 2-N-acyltransferase | (R)-3-Hydroxytetradecanoyl-[acyl-carrier protein] + UDP-3-N-(3-hydroxytetradecanoyl)-glucose-2,3-diamine => Acyl carrier protein + H+ + UDP-2,3-bis(3-hydroxytetradecanoyl)glucosediamine | cytosol | - | lpxD | -
Lipid A disaccaride synthase (glucosediaminyl) | 2,3-Bis(3-hydroxytetradecanoyl)-beta-D-glucosediamine 1-phosphate + UDP-2,3-bis(3-hydroxytetradecanoyl)glucosediamine => H+ + UDP + Lipid A Disaccharide (glucosediaminyl) | cytosol | - | lpxB | -
Tetraacyldisaccharide 4'kinase (glucosediaminyl) | ATP + Lipid A Disaccharide (glucosediaminyl) => ADP + H+ + 2,3,2'3'-Tetrakis(beta-hydroxymyristoyl)-D-glucosaminyl-1,6-beta-D-glucosediaminyl 1,4'-bisphosphate | cytosol | - | lpxK | -
3-deoxy-D-manno-octulosonic acid transferase (glucosediaminyl) | CMP-3-deoxy-D-manno-octulosonate + 2,3,2'3'-Tetrakis(beta-hydroxymyristoyl)-D-glucosaminyl-1,6-beta-D-glucosediaminyl 1,4'-bisphosphate => CMP + H+ + KDO-lipid IV(A) (glucosediaminyl) | cytosol | - | AMICO_RS07605 | -
3-deoxy-D-manno-octulosonic acid transferase (glucosediaminyl) | CMP-3-deoxy-D-manno-octulosonate + KDO-lipid IV(A) (glucosediaminyl) => CMP + H+ + KDO(2)-lipid IV(A) (glucosediaminyl) | cytosol | - | AMICO_RS07605 | -
Endotoxin Synthesis (lauroyl transferase) (glucosediaminyl) | Dodecanoyl-ACP (n-C12:0ACP) + KDO(2)-lipid IV(A) (glucosediaminyl) => Acyl carrier protein + KDO(2)-lipid IV(A) with laurate (glucosediaminyl) | cytosol | - | AMICO_RS01335 | -
Endotoxin Synthesis (myristoyl transferase) (glucosediaminyl) | Myristoyl-ACP (n-C14:0ACP) + KDO(2)-lipid IV(A) with laurate (glucosediaminyl) => Acyl carrier protein + KDO(2)-lipid (A) (glucosediaminyl) | cytosol | - | - | -
Heptosyltransferase I (LPS core synthesis) (glucosediaminyl) | ADP-L-glycero-D-manno-heptose + KDO(2)-lipid (A) (glucosediaminyl) => ADP + H+ + Heptosyl-kdo2-lipidA (glucosediaminyl) | cytosol | - | - | -
Heptosyltransferase II (LPS core synthesis) (glucosediaminyl) | ADP-L-glycero-D-manno-heptose + Heptosyl-kdo2-lipidA (glucosediaminyl) => ADP + H+ + Heptosyl-heptosyl-kdo2-lipidA (glucosediaminyl) | cytosol | - | AMICO_RS07575 | -
Glucosyltransferase (LPS core synthesis) (glucosediamine) (glucosyl-(1->4Hep1)-heptosyl-(1->3)-heptosyl-(1->5)-kdo2-lipidA) | UDPglucose + Heptosyl-heptosyl-kdo2-lipidA (glucosediaminyl) => H+ + UDP + Glucosyl-heptosyl-heptosyl-kdo2-lipidA (glucosediamine) | cytosol | - | - | -
Heptosyltransferase (LPS core synthesis) (glucosediamine) (heptosyl-(1->3Hep2)-glucosyl-(1->4Hep1)-heptosyl-(1->3)-heptosyl-(1->5)-kdo2-lipidA) | ADP-L-glycero-D-manno-heptose + Glucosyl-heptosyl-heptosyl-kdo2-lipidA (glucosediamine) => ADP + H+ + Heptosyl-glucosyl-heptosyl-heptosyl-kdo2-lipidA (glucosediamine) | cytosol | - | - | -
Geobacter metallireucens modelified lipid A transport via ABC system (periplasm) | ATP [cytosol] + H2O [cytosol] + Heptosyl-glucosyl-heptosyl-heptosyl-kdo2-lipidA (glucosediamine) [cytosol] => ADP [cytosol] + H+ [cytosol] + Phosphate [cytosol] + Heptosyl-glucosyl-heptosyl-heptosyl-kdo2-lipidA (glucosediamine) [periplasm] | several | - | AMICO_RS07625 | -
4-amino-4-deoxy-L-arabinotransferase (LPS lipid A modification, periplasmic face of membrane)) | Undecaprenyl phosphate-4-amino-4-deoxy-L-arabinose + Heptosyl-glucosyl-heptosyl-heptosyl-kdo2-lipidA (glucosediamine) => Undecaprenyl phosphate + 4-Amino-4-deoxy-L-arabinose modified core oligosaccharide lipid A (G. metallireducens, variant 2) | periplasm | - | - | -
G. metallireducens core lipid A transport via ABC system (periplasm to extracellular) | ATP [cytosol] + H2O [cytosol] + 4-Amino-4-deoxy-L-arabinose modified core oligosaccharide lipid A (G. metallireducens, variant 2) [periplasm] => ADP [cytosol] + H+ [cytosol] + Phosphate [cytosol] + 4-Amino-4-deoxy-L-arabinose modified core oligosaccharide lipid A (G. metallireducens, variant 2) [extracellular space] | several | - | - | -
Undecaprenyl phosphate transport (cytoplasm to periplasm) | Undecaprenyl phosphate [periplasm] => Undecaprenyl phosphate [cytosol] | several | - | - | -
UDP-N-2,N-3-di-(3-hydroxyacyl)glucosediamine pyrophosphatase | H2O + UDP-2,3-bis(3-hydroxytetradecanoyl)glucosediamine => 2 H+ + UMP + 2,3-Bis(3-hydroxytetradecanoyl)-beta-D-glucosediamine 1-phosphate | cytosol | - | - | -
UDP-3-O-acetylglucosamine deacetylase | H2O + UDP-3-O-(3-hydroxytetradecanoyl)-N-acetylglucosamine => Acetate + UDP-3-O-(3-hydroxytetradecanoyl)-D-glucosamine | cytosol | 3.5.1.108 | lpxC | -
UDP-3-O-(3-hydroxymyristoyl)glucosamine acyltransferase | (R)-3-Hydroxytetradecanoyl-[acyl-carrier protein] + UDP-3-O-(3-hydroxytetradecanoyl)-D-glucosamine => Acyl carrier protein + H+ + UDP-2,3-bis(3-hydroxytetradecanoyl)glucosamine | cytosol | 2.3.1.191 | lpxD or AMICO_RS09990 | -
Lipid A disaccaride synthase | 2,3-Bis(3-hydroxytetradecanoyl)-beta-D-glucosaminyl 1-phosphate + UDP-2,3-bis(3-hydroxytetradecanoyl)glucosamine => H+ + Lipid A Disaccharide + UDP | cytosol | 2.4.1.182 | lpxB | -
Tetraacyldisaccharide 4'kinase | ATP + Lipid A Disaccharide => ADP + H+ + 2,3,2'3'-Tetrakis(beta-hydroxymyristoyl)-D-glucosaminyl-1,6-beta-D-glucosamine 1,4'-bisphosphate | cytosol | 2.7.1.130 | lpxK | -
UDP-sugar hydrolase | H2O + UDP-2,3-bis(3-hydroxytetradecanoyl)glucosamine => 2 H+ + 2,3-Bis(3-hydroxytetradecanoyl)-beta-D-glucosaminyl 1-phosphate + UMP | cytosol | 3.6.1.54 | - | -
Endotoxin Synthesis (myristoyl transferase) | KDO(2)-lipid IV(A) with laurate + Myristoyl-ACP (n-C14:0ACP) => Acyl carrier protein + KDO(2)-lipid (A) | cytosol | 2.3.1.243 | - | -
Heptosyltransferase I (LPS core synthesis) | ADP-L-glycero-D-manno-heptose + KDO(2)-lipid (A) => ADP + H+ + Heptosyl-kdo2-lipidA | cytosol | 2.4 | - | -
Heptosyltransferase II (LPS core synthesis) | ADP-L-glycero-D-manno-heptose + Heptosyl-kdo2-lipidA => ADP + H+ + Heptosyl-heptosyl-kdo2-lipidA | cytosol | 2 | AMICO_RS07575 | -
Glucosyltransferase (LPS core synthesis) (glucosyl-(1->4Hep1)-heptosyl-(1->3)-heptosyl-(1->5)-kdo2-lipidA) | Heptosyl-heptosyl-kdo2-lipidA + UDPglucose => H+ + UDP + Glucosyl-heptosyl-heptosyl-kdo2-lipidA | cytosol | - | - | -
Heptosyltransferase (LPS core synthesis) (heptosyl-(1->3Hep2)-glucosyl-(1->4Hep1)-heptosyl-(1->3)-heptosyl-(1->5)-kdo2-lipidA) | ADP-L-glycero-D-manno-heptose + Glucosyl-heptosyl-heptosyl-kdo2-lipidA => ADP + H+ + Heptosyl-glucosyl-heptosyl-heptosyl-kdo2-lipidA | cytosol | - | - | -
Geobacter metallireucens modelified lipid A transport via ABC system (periplasm) | ATP [cytosol] + H2O [cytosol] + Heptosyl-glucosyl-heptosyl-heptosyl-kdo2-lipidA [cytosol] => ADP [cytosol] + H+ [cytosol] + Phosphate [cytosol] + Heptosyl-glucosyl-heptosyl-heptosyl-kdo2-lipidA [periplasm] | several | - | AMICO_RS07625 | -
4-amino-4-deoxy-L-arabinotransferase (LPS lipid A modification, periplasmic face of membrane)) | Undecaprenyl phosphate-4-amino-4-deoxy-L-arabinose + Heptosyl-glucosyl-heptosyl-heptosyl-kdo2-lipidA => Undecaprenyl phosphate + 4-Amino-4-deoxy-L-arabinose modified core oligosaccharide lipid A (G. metallireducens, variant 1) | periplasm | - | - | -
G. metallireducens core lipid A transport via ABC system (periplasm to extracellular) | ATP [cytosol] + H2O [cytosol] + 4-Amino-4-deoxy-L-arabinose modified core oligosaccharide lipid A (G. metallireducens, variant 1) [periplasm] => ADP [cytosol] + H+ [cytosol] + Phosphate [cytosol] + 4-Amino-4-deoxy-L-arabinose modified core oligosaccharide lipid A (G. metallireducens, variant 1) [extracellular space] | several | - | - | -
Lipid A transport via ABC system (periplasm) | ATP [cytosol] + H2O [cytosol] + KDO(2)-lipid (A) [cytosol] => ADP [cytosol] + H+ [cytosol] + Phosphate [cytosol] + KDO(2)-lipid (A) [periplasm] | several | - | AMICO_RS07625 | -
Phosphoethanolamine transferase (c-C16:1) | KDO(2)-lipid (A) + Phosphatidylethanolamine (dihexadec-9enoyl, n-C16:1) => 1,2-Diacyl-sn-glycerol (dihexadec-9-enoyl, n-C16:1) + Phosphoethanolamine KDO(2)-lipid (A) | periplasm | - | - | -
Phosphoethanolamine lipid A transport via vector (periplasm to extracellular) | Phosphoethanolamine KDO(2)-lipid (A) [periplasm] => Phosphoethanolamine KDO(2)-lipid (A) [extracellular space] | several | - | - | -
Phosphoethanolamine transferase (c-C16:1) | KDO(2)-lipid (A) + Phosphatidylethanolamine (dioctadec-11-enoyl, n-C18:1) => 1,2-Diacyl-sn-glycerol (dioctadec-11-enoyl, n-C18:1) + Phosphoethanolamine KDO(2)-lipid (A) | periplasm | - | - | -
Sedoheptulose 7-phosphate isomerase | Sedoheptulose 7-phosphate => D-Glycero-D-manno-heptose 7-phosphate | cytosol | 5.3.1.28 | AMICO_RS06945 | -
D-glycero-D-manno-heptose 7-phosphate kinase | ATP + D-Glycero-D-manno-heptose 7-phosphate => ADP + D-Glycero-D-manno-heptose 1,7-bisphosphate + H+ | cytosol | - | AMICO_RS01900 or WP_083775736.1 | -
D-glycero-D-manno-heptose 1,7-bisphosphate phosphatase | D-Glycero-D-manno-heptose 1,7-bisphosphate + H2O => D-Glycero-D-manno-heptose 1-phosphate + Phosphate | cytosol | - | AMICO_RS06925 | -
D-glycero-D-manno-hepose 1-phosphate adenyltransferase | ATP + D-Glycero-D-manno-heptose 1-phosphate + H+ => ADP-D-glycero-D-manno-heptose + Diphosphate | cytosol | 2.7.7.70 | AMICO_RS01900 or WP_083775736.1 | -
ADP-D-glycero-D-manno-heptose epimerase | ADP-D-glycero-D-manno-heptose => ADP-L-glycero-D-manno-heptose | cytosol | 5.1.3.20 | AMICO_RS09095 | -
UDP-N-acetylglucosamine 3-dehydrogenase, NAD-dependent | NAD+ + UDP-N-acetyl-D-glucosamine <=> H+ + NADH + UDP-2-acetamido-2-deoxy-alpha-D-ribo-hexopyranos-3-ulose | cytosol | - | AMICO_RS04545 | -
UDP-2-acetamido-2-deoxy-alpha-D-ribo-hexopyranos-3-ulose 3-aminotransferase | L-Glutamate + UDP-2-acetamido-2-deoxy-alpha-D-ribo-hexopyranos-3-ulose <=> 2-Oxoglutarate + UDP-2-N-acetylglucose-2,3-diamine | cytosol | - | AMICO_RS01930 | -
UDP-4''-ketopentose:UDP-4-amino-4-deoxy-L-arabinose aminotransferase | L-Glutamate + UDP-4-keto-pyranose <=> 2-Oxoglutarate + Uridine 5''-diphospho-{beta}-4-deoxy-4-amino-L-arabinose | cytosol | 2.6.1.87 | - | -
UDP-glucuronate C-4'' decarboxylase | NAD+ + UDP-D-glucuronate => CO2 + NADH + UDP-4-keto-pyranose | cytosol | 1.1.1.305 | - | -
Transport (cytoplasm to periplasm) | Undecaprenyl phosphate-4-amino-4-deoxy-L-arabinose [cytosol] => Undecaprenyl phosphate-4-amino-4-deoxy-L-arabinose [periplasm] | several | - | - | -